Organism: Paroceanicella profunda D4M1, genome GCF_005887635.2 (Alphaproteobacteria); 9 of 12 orthologous groups of one pathway present.

- AtpA, FoF1-type ATP synthase, alpha subunit (COG0056; EC 7.1.2.2): FDP22_RS09475 (WP_138571966.1, 512 aa), FDP22_RS19160 (WP_138573597.1, 684 aa)
  ATP + H2O + 4 H(+)(in) = ADP + phosphate + 5 H(+)(out)
- AtpD, FoF1-type ATP synthase, beta subunit (COG0055; EC 7.1.2.2): FDP22_RS09485 (WP_138571964.1, 474 aa)
  ATP + H2O + 4 H(+)(in) = ADP + phosphate + 5 H(+)(out)
- AtpG, FoF1-type ATP synthase, gamma subunit (COG0224; EC 7.1.2.2): FDP22_RS09480 (WP_138571965.1, 291 aa), FDP22_RS19165 (WP_138573595.1, 284 aa)
  ATP + H2O + 4 H(+)(in) = ADP + phosphate + 5 H(+)(out)
- AtpH, FoF1-type ATP synthase, delta subunit (COG0712; EC 7.1.2.2): FDP22_RS09470 (WP_138571967.1, 188 aa), FDP22_RS19155 (WP_138573599.1, 245 aa)
  ATP + H2O + 4 H(+)(in) = ADP + phosphate + 5 H(+)(out)
- AtpC, FoF1-type ATP synthase, epsilon subunit (COG0355; EC 7.1.2.2): FDP22_RS09490 (WP_138571963.1, 133 aa), FDP22_RS19130 (WP_138573609.1, 150 aa)
  ATP + H2O + 4 H(+)(in) = ADP + phosphate + 5 H(+)(out)
- AtpB, FoF1-type ATP synthase, membrane subunit a (COG0356; EC 7.1.2.2): FDP22_RS10070 (WP_138572500.1, 241 aa), FDP22_RS19145 (WP_138573603.1, 243 aa)
  ATP + H2O + 4 H(+)(in) = ADP + phosphate + 5 H(+)(out)
- AtpF, FoF1-type ATP synthase, membrane subunit b or b' (COG0711; EC 7.1.2.2): FDP22_RS10060 (WP_138571862.1, 181 aa)
  ATP + H2O + 4 H(+)(in) = ADP + phosphate + 5 H(+)(out)
- AtpE, FoF1-type ATP synthase, membrane subunit c/Archaeal/vacuolar-type H+-ATPase, subunit K (COG0636; EC 7.1.2.2): FDP22_RS10065 (WP_118136474.1, 79 aa), FDP22_RS19150 (WP_138573601.1, 82 aa)
  ATP + H2O + 4 H(+)(in) = ADP + phosphate + 5 H(+)(out)
- AtpZ, FoF1-type ATP synthase AtpZ/Atp1/AtpQ subunit, putative Ca2+/Mg2+ transporter (COG5336; EC 7.1.2.2): FDP22_RS10075 (WP_138571861.1, 124 aa)
  ATP + H2O + 4 H(+)(in) = ADP + phosphate + 5 H(+)(out)
Not found in this genome: AtpI (COG3312), Atp1 (COG5756), AtpR (COG5757)

Pathway or system: FoF1-type ATP synthase.
